# Folate transport and metabolism - Megalodesulfovibrio gigas
KEGG pathway dgg04981
Organism: Megalodesulfovibrio gigas (Prokaryotes > Bacteria > Thermodesulfobacteriota > Megalodesulfovibrio)
Projected from a reference pathway through KEGG orthologs, so not all of it need apply to this organism.
Class: Organismal Systems > Digestive system

Genes:
DGI_1529: putative 5-formyltetrahydrofolate cyclo-ligase [K01934; EC 6.3.3.2]
DGI_1912: putative serine hydroxymethyltransferase [K00600; EC 2.1.2.1]
acsE (DGI_3461): putative homocysteine S-methyltransferase [K00548; EC 2.1.1.13]
